Target: Gga2
Organism: Rattus norvegicus (translated from human by orthology)
Identifier: A0A8I6AE91

Regulation collected from pathway and interaction resources:
- A0A0G2JSI8 regulates transcription of Gga2 [HTRIdb; PMID 20610535]
- Binding partners, no direction known: A0A8I5Y9G0 [BioGRID, HINT, HPRD; PMID 12213833, 12429846, 33961781]; A6KJW4 [DOMINO, HINT, HPRD, Lit-BM-17, SPIKE; PMID 11387475, 11390366, 11387476, 11859375, 29358589, 14567678]; Arf1 [HINT, HPRD, SPIKE; PMID 10747089, 11950392]; Arf3 [HPRD, SPIKE; PMID 10749927, 16713569]; Bace1 [HINT, HPRD; PMID 14567678, 26053850, 12135764]; Ca8 [HINT, IntAct; PMID 25910212, 25416956]; F7EW79 [HPRD, SPIKE; PMID 16189514, 16713569]; Gga1 [HINT, IntAct; PMID 14638859, 33961781]; Gga2 [HINT, HPRD; PMID 12606052, 14638859]; Hgs [DOMINO, HINT, Lit-BM-17, SPIKE; PMID 15611048, 19019082]; Lrp3 [HPRD, SPIKE; PMID 11390366]; Rabep1 [HINT, HPRD, IntAct, Lit-BM-17, SPIKE; PMID 10747088, 12505986, 14665628, 16473621, 33961781, 11387476, 14636058, 17145710]; Rabgef1 [HPRD, SPIKE; PMID 12505986]; Sorl1 [DOMINO, HINT, HPRD, IntAct, Lit-BM-17, SPIKE; PMID 11821067, 30679749, 32814053]; Sort1 [DOMINO, HINT, HPRD, IntAct, Lit-BM-17, SPIKE; PMID 11331584, 11390366, 11821067]; Spg21 [HPRD, HuRI, IntAct, SPIKE; PMID 16189514, 32296183]; Synrg [HPRD, SPIKE; PMID 10747088, 10814529]; Trim23 [HPRD, SPIKE; PMID 16189514]